Protein processing in endoplasmic reticulum - Xanthomonas hawaiiensis
KEGG pathway xha04141
Organism: Xanthomonas hawaiiensis (Prokaryotes > Bacteria > other Gammaproteobacteria > Xanthomonas)
Projected from a reference pathway through KEGG orthologs, so not all of it need apply to this organism.
Only part of this genome's gene assignments is listed here.
Class: Genetic Information Processing > Folding, sorting and degradation

The endoplasmic reticulum (ER) is a subcellular organelle where proteins are folded with the help of lumenal chaperones. Newly synthesized peptides enter the ER via the sec61 pore and are glycosylated. Correctly folded proteins are packaged into transport vesicles that shuttle them to the Golgi complex. Misfolded proteins are retained within the ER lumen in complex with molecular chaperones. Proteins that are terminally misfolded bind to BiP and are directed toward degradation through the proteasome in a process called ER-associated degradation (ERAD). Accumulation of misfolded proteins in the ER causes ER stress and activates a signaling pathway called the unfolded protein response (UPR). In certain severe situations, however, the protective mechanisms activated by the UPR are not sufficient to restore normal ER function and cells die by apoptosis.

Genes:
- htpG (PG878_13740): molecular chaperone HtpG [K04079]
